# Propanoate metabolism - Petrimonas mucosa
KEGG pathway pmuc00640
Organism: Petrimonas mucosa (Prokaryotes > Bacteria > Bacteroidota > Petrimonas)
The steps and any description are KEGG's general ones. This genome's genes are matched to them by orthology.
Class: Metabolism > Carbohydrate metabolism

Propanoyl-CoA metabolism, propanoyl-CoA => succinyl-CoA (module M00741, partly present)
1. Propanoyl-CoA => (S)-Methylmalonyl-CoA. ATP + Propanoyl-CoA + HCO3- <=> ADP + Orthophosphate + (S)-Methylmalonyl-CoA (R01859, EC 6.4.1.3). Catalysed by propionyl-CoA carboxylase beta subunit: pccB_3 (ING2E5A_1864).
2. (S)-Methylmalonyl-CoA <=> (R)-Methylmalonyl-CoA. (R)-Methylmalonyl-CoA <=> (S)-Methylmalonyl-CoA (R02765, EC 5.1.99.1). Catalysed by methylmalonyl-CoA/ethylmalonyl-CoA epimerase: ING2E5A_1046.
3. (R)-Methylmalonyl-CoA <=> Succinyl-CoA (R00833, EC 5.4.99.2). Catalysed by methylmalonyl-CoA mutase: mutA (ING2E5A_1515), mutB (ING2E5A_1517).

Further reactions
- Oxaloacetate + Propanoyl-CoA <=> 2-Methylcitrate. 2-Methylcitrate + CoA <=> Propanoyl-CoA + Oxaloacetate + H2O (R00931, EC 2.3.3.5). Catalysed by 2-methylcitrate synthase: gltA (ING2E5A_1114).
- (Z)-But-2-ene-1,2,3-tricarboxylate <=> (2S,3R)-3-Hydroxybutane-1,2,3-tricarboxylate. (2S,3R)-3-Hydroxybutane-1,2,3-tricarboxylate <=> (Z)-But-2-ene-1,2,3-tricarboxylate + H2O (R04425, EC 4.2.1.99). Catalysed by aconitate hydratase A / 2-methylisocitrate dehydratase: ACO2 (ING2E5A_1112).
- Propanoyl-CoA <=> Propionyladenylate. Propionyladenylate + CoA <=> AMP + Propanoyl-CoA (R00926, EC 6.2.1.1). Catalysed by acetyl-CoA synthetase: Acsm3 (ING2E5A_2319).
- Propionyladenylate <=> Propanoate. ATP + Propanoate <=> Diphosphate + Propionyladenylate (R01354, EC 6.2.1.1). Catalysed by acetyl-CoA synthetase: Acsm3.
- Propanoate <=> Propanoyl-CoA. ATP + Propanoate + CoA <=> ADP + Orthophosphate + Propanoyl-CoA (R00920, EC 6.2.1.13). Catalysed by acetate---CoA ligase (ADP-forming): ING2E5A_1808.
- Propanoyl phosphate <=> Propanoyl-CoA. Propanoyl-CoA + Orthophosphate <=> Propanoyl phosphate + CoA (R00921, EC 2.3.1.8). Catalysed by phosphate acetyltransferase: pta (ING2E5A_0730).
- Propanoyl-CoA => Succinyl-CoA. Propanoyl-CoA + Succinate <=> Succinyl-CoA + Propanoate (R11773, EC 2.8.3.27). Catalysed by propionyl-CoA:succinyl-CoA transferase: scpC (ING2E5A_1407).
- Thiamin diphosphate + 2-Oxobutanoate => 2-(alpha-Hydroxypropyl)thiamine diphosphate. 2-Oxobutanoate + Thiamin diphosphate <=> 2-(alpha-Hydroxypropyl)thiamine diphosphate + CO2 (R10996, EC 1.2.4.4). Catalysed by 2-oxoisovalerate dehydrogenase E1 component: acoB1 (ING2E5A_1160), acoB3 (ING2E5A_1267).
- 2-(alpha-Hydroxypropyl)thiamine diphosphate + Enzyme N6-(lipoyl)lysine <=> Enzyme N6-(S-propyldihydrolipoyl)lysine + Thiamin diphosphate (R10997, EC 1.2.4.4). Catalysed by 2-oxoisovalerate dehydrogenase E1 component: acoB1, acoB3.
- Enzyme N6-(dihydrolipoyl)lysine => Enzyme N6-(lipoyl)lysine. Enzyme N6-(dihydrolipoyl)lysine + NAD+ <=> Enzyme N6-(lipoyl)lysine + NADH + H+ (R07618, EC 1.8.1.4). Catalysed by dihydrolipoyl dehydrogenase: pdhD1 (ING2E5A_1159), lpdA (ING2E5A_1266), acoL (ING2E5A_1492), pdhD3 (ING2E5A_1803).
- Propanoate <=> Propanoyl phosphate. ATP + Propanoate <=> ADP + Propanoyl phosphate (R01353, EC 2.7.2.1). Catalysed by acetate kinase: ackA (ING2E5A_0728).
- Succinate <=> Succinyl-CoA. ATP + Succinate + CoA <=> ADP + Orthophosphate + Succinyl-CoA (R00405, EC 6.2.1.5). Catalysed by succinyl-CoA synthetase alpha subunit: sucD (ING2E5A_0952); succinyl-CoA synthetase beta subunit: sucC (ING2E5A_0953).
- Glycerone phosphate => Methylglyoxal. Glycerone phosphate <=> Methylglyoxal + Orthophosphate (R01016, EC 4.2.3.3). Catalysed by methylglyoxal synthase: mgsA (ING2E5A_1221).
- Methylglyoxal => Hydroxyacetone. Methylglyoxal + NADPH + H+ <=> Hydroxyacetone + NADP+ (R02528, EC 1.1.1.-). Catalysed by NADP-dependent alcohol dehydrogenase: yqhD (ING2E5A_2401).
